Organism: Esox lucius. Proteins placed by automatic annotation (unreviewed entries).

Sub-pathway: D-glucuronate from myo-inositol
Step 1 of 1: inositol oxygenase (EC 1.13.99.1). Genes: MIOX (A0A3P9AK43)
  myo-inositol + O2 = D-glucuronate + H2O + H(+) [RHEA:23696]

Pathway: myo-inositol degradation into D-glucuronate (polyol metabolism) in Esox lucius.
